Thiamine biosynthesis in Pelistega ratti NLN63

Genome GCF_009833965.1 (Betaproteobacteria); 6 of 11 orthologous groups present.

- ThiC, 4-amino-2-methyl-5-hydroxymethylpyrimidine (HMP) synthase ThiC (COG0422; EC 4.1.99.17): F9B76_RS00070 (WP_159990252.1, 621 aa)
- ThiD, Hydroxymethylpyrimidine/phosphomethylpyrimidine kinase (COG0351; EC 2.7.1.49;EC 2.7.4.7): F9B76_RS05555 (WP_159991220.1, 271 aa)
- ThiS, Sulfur carrier protein ThiS (COG2104): F9B76_RS09580 (WP_159991906.1, 74 aa)
- ThiE, Thiamine monophosphate synthase (COG0352; EC 2.5.1.3): F9B76_RS05965 (WP_159991290.1, 217 aa), F9B76_RS07900 (WP_159991628.1, 318 aa)
- ThiG, Thiazole synthase ThiGH, ThiG subunit (COG2022; EC 2.8.1.10): F9B76_RS09575 (WP_159991905.1, 268 aa)
- ThiL, Thiamine monophosphate kinase (COG0611; EC 2.7.4.16): F9B76_RS04955 (WP_159991113.1, 335 aa)
Not found in this genome: ThiI (COG0301), ThiH (COG1060), ThiM (COG2145), ThiN (COG1564), ThiR (COG1992)
